EMBL GEMs Bosea lupini LMG 26383 CCUG 61248 R 45681: Aromatic Compounds Degradation, B Ketoadipate pathway
Organism: Bosea lupini LMG 26383 CCUG 61248 R 45681
9 reactions and 9 genes.
The model file names no subsystems; reactions are grouped by the subsystem or pathway that their identifiers have in BiGG, VMH, KEGG or MetaCyc, so a group may be only a fragment of its pathway.

1. 4 hydroxybenzoate NADPHoxygen oxidoreductase  3 hydroxylating, EC 1.14.13.33
   4-Hydroxybenzoate + H+ + NADPH + O2 => H2O + NADP+ + 3,4-Dihydroxybenzoate  (cytosol)
   Genes: WP_091829486.1

2. Protocatechuate 3 4 dioxygenase, EC 1.13.11.3
   O2 + 3,4-Dihydroxybenzoate => 2 H+ + Cis,cis-Butadiene-1,2,4-tricarboxylate  (cytosol)
   Genes: WP_091838533.1 and WP_091838537.1

3. MUCCY kt, EC 5.5.1.2
   H+ + Cis,cis-Butadiene-1,2,4-tricarboxylate => 4-Carboxymuconolactone  (cytosol)
   Genes: WP_091841091.1

4. 4CMLCL kt, EC 4.1.1.44
   H+ + 4-Carboxymuconolactone => CO2 + 5-Oxo-4,5-dihydrofuran-2-acetate  (cytosol)
   Genes: WP_091838541.1

5. 3-oxoadipate enol-lactone hydrolase, EC 3.1.1.24
   H2O + 5-Oxo-4,5-dihydrofuran-2-acetate => H+ + 3-Oxoadipate  (cytosol)
   Genes: WP_091838545.1

6. Benzoate 1,2-dioxygenase, EC 1.14.12.10
   H+ + NADH + O2 + Benzoate => NAD+ + Cis-1,2-Dihydroxycyclohexa-3,5-diene-1-carboxylate  (cytosol)

7. 1,2-dihydrodihydroxybenzoate dehydrogenase, EC 1.3.1.25
   NAD+ + Cis-1,2-Dihydroxycyclohexa-3,5-diene-1-carboxylate => CO2 + NADH + Catechol  (cytosol)
   Genes: WP_091840119.1

8. Dehydroshikimate dehydratase, EC 4.2.1.118
   3-Dehydroshikimate => H2O + 3,4-Dihydroxybenzoate  (cytosol)
   Genes: WP_091838552.1

9. VanillinNAD oxidoreductase, EC 1.2.1.67
   H2O + NAD+ + Vanillin => 2 H+ + NADH + Vanillate  (cytosol)
   Genes: WP_091837571.1

Genes: WP_091838541.1, WP_091829486.1, WP_091840119.1, WP_091838552.1, WP_091841091.1, WP_091838545.1, WP_091838533.1, WP_091838537.1, WP_091837571.1